Serine biosynthesis in Pseudobdellovibrio exovorus JSS

Genome GCF_000348725.1 (Bdellovibrionota); 3 of 4 orthologous groups present.

- SerA, Phosphoglycerate dehydrogenase (COG0111; EC 1.1.1.95): A11Q_RS08585 (WP_015470416.1, 327 aa), A11Q_RS09270 (WP_015470549.1, 402 aa)
- SerB, Phosphoserine phosphatase (COG0560; EC 3.1.3.3): A11Q_RS11565 (WP_015471004.1, 249 aa)
- GlyA, Glycine/serine hydroxymethyltransferase (COG0112; EC 2.1.2.1): A11Q_RS06670 (WP_015470032.1, 419 aa)
Not found in this genome: SerC (COG1932)
